L-leucine biosynthesis in Paramylibacter kogurei

Class: Amino-acid biosynthesis. Proteins placed by automatic annotation (unreviewed entries).

Sub-pathway: L-leucine from 3-methyl-2-oxobutanoate
Step 1 of 4: 2-isopropylmalate synthase (EC 2.3.3.13). Genes: leuA (BFP76_13420, A0A2G5K974)
  3-methyl-2-oxobutanoate + acetyl-CoA + H2O = (2S)-2-isopropylmalate + CoA + H(+) [RHEA:21524]
Step 2 of 4: 3-isopropylmalate dehydratase (EC 4.2.1.33). Genes: leuC (BFP76_08490, A0A2G5K0J1), leuD (BFP76_08495, A0A2G5K0J6)
  (2R,3S)-3-isopropylmalate = (2S)-2-isopropylmalate [RHEA:32287]
Step 3 of 4: 3-isopropylmalate dehydrogenase (EC 1.1.1.85). Genes: leuB (BFP76_08505, A0A2G5K2B3)
  (2R,3S)-3-isopropylmalate + NAD(+) = 4-methyl-2-oxopentanoate + CO2 + NADH [RHEA:32271]
Step 4 of 4: branched-chain-amino-acid transaminase (EC 2.6.1.42). Genes: ilvE (BFP76_11400, A0A2G5KAG4)
  L-leucine + 2-oxoglutarate = 4-methyl-2-oxopentanoate + L-glutamate [RHEA:18321]
  L-isoleucine + 2-oxoglutarate = (S)-3-methyl-2-oxopentanoate + L-glutamate [RHEA:24801]
  L-valine + 2-oxoglutarate = 3-methyl-2-oxobutanoate + L-glutamate [RHEA:24813]
